Organism: Oxalicibacterium faecigallinarum. Proteins placed by automatic annotation (unreviewed entries).

Sub-pathway: chorismate from D-erythrose 4-phosphate and phosphoenolpyruvate
Step 1 of 7: 3-deoxy-7-phosphoheptulonate synthase (EC 2.5.1.54). Genes: aroG (GCM10008066_13050, A0A8J3F2C9)
  D-erythrose 4-phosphate + phosphoenolpyruvate + H2O = 7-phospho-2-dehydro-3-deoxy-D-arabino-heptonate + phosphate [RHEA:14717]
Step 2 of 7: 3-dehydroquinate synthase (EC 4.2.3.4); shikimate kinase (EC 2.7.1.71). Genes: aroB (GCM10008066_19740, A0A8J3AU93)
  7-phospho-2-dehydro-3-deoxy-D-arabino-heptonate = 3-dehydroquinate + phosphate [RHEA:21968]
  shikimate + ATP = 3-phosphoshikimate + ADP + H(+) [RHEA:13121]
Step 3 of 7: 3-dehydroquinate dehydratase (EC 4.2.1.10). Genes: aroQ (GCM10008066_23000, A0A8J3F1Y7)
  3-dehydroquinate = 3-dehydroshikimate + H2O [RHEA:21096]
Step 4 of 7: shikimate dehydrogenase (NADP(+)) (EC 1.1.1.25). Genes: aroE (GCM10008066_23080, A0A8J3ARQ6)
  shikimate + NADP(+) = 3-dehydroshikimate + NADPH + H(+) [RHEA:17737]
Step 6 of 7: 3-phosphoshikimate 1-carboxyvinyltransferase (EC 2.5.1.19). Genes: aroA (GCM10008066_13920, A0A8J3ATP2)
  3-phosphoshikimate + phosphoenolpyruvate = 5-O-(1-carboxyvinyl)-3-phosphoshikimate + phosphate [RHEA:21256]
Step 7 of 7: chorismate synthase (EC 4.2.3.5). Genes: aroC (GCM10008066_02160, A0A8J3AKE1)
  5-O-(1-carboxyvinyl)-3-phosphoshikimate = chorismate + phosphate [RHEA:21020]

Pathway: chorismate biosynthesis (metabolic intermediate biosynthesis) in Oxalicibacterium faecigallinarum.
